One subsystem of EMBL GEMs Turicella otitidis ATCC 51513, a genome-scale metabolic model of Turicella otitidis ATCC 51513: 34 reactions and 7 genes.
The model file names no subsystems; reactions are grouped by the subsystem or pathway that their identifiers have in BiGG, VMH, KEGG or MetaCyc, so a group may be only a fragment of its pathway.

1. 2-acyl-glycerophospho-ethanolamine acyltransferase (n-C12:0)
   2-Acyl-sn-glycero-3-phosphoethanolamine (n-C12:0) + ATP + Dodecanoate (n-C12:0) -> AMP + Phosphatidylethanolamine (didodecanoyl, n-C12:0) + Diphosphate  (cytosol)

2. 2-acyl-glycerophospho-ethanolamine acyltransferase (n-C14:0)
   2-Acyl-sn-glycero-3-phosphoethanolamine (n-C14:0) + ATP + Tetradecanoate (n-C14:0) -> AMP + Phosphatidylethanolamine (ditetradecanoyl, n-C14:0) + Diphosphate  (cytosol)

3. 2-acyl-glycerophospho-ethanolamine acyltransferase (n-C16:0), EC 2.3.1.40
   2-Acyl-sn-glycero-3-phosphoethanolamine (n-C16:0) + ATP + Hexadecanoate (n-C16:0) -> AMP + Phosphatidylethanolamine (dihexadecanoyl, n-C16:0) + Diphosphate  (cytosol)

4. 2-acyl-glycerophospho-ethanolamine acyltransferase (n-C16:1)
   2-Acyl-sn-glycero-3-phosphoethanolamine (n-C16:1) + ATP + Hexadecenoate (n-C16:1) -> AMP + Phosphatidylethanolamine (dihexadec-9enoyl, n-C16:1) + Diphosphate  (cytosol)

5. 2-acyl-glycerophospho-ethanolamine acyltransferase (n-C18:0), EC 2.3.1.40
   2-Acyl-sn-glycero-3-phosphoethanolamine (n-C18:0) + ATP + Octadecanoate (n-C18:0) -> AMP + Phosphatidylethanolamine (dioctadecanoyl, n-C18:0) + Diphosphate  (cytosol)

6. 2-acyl-glycerophospho-ethanolamine acyltransferase (n-C18:1)
   2-Acyl-sn-glycero-3-phosphoethanolamine (n-C18:1) + ATP + Octadecenoate (n-C18:1) -> AMP + Phosphatidylethanolamine (dioctadec-11-enoyl, n-C18:1) + Diphosphate  (cytosol)

7. 2-acyl-glycerophospho-glycerol acyltransferase (n-C12:0)
   2-Acyl-sn-glycero-3-phosphoglycerol (n-C12:0) + ATP + Dodecanoate (n-C12:0) -> AMP + Phosphatidylglycerol (didodecanoyl, n-C12:0) + Diphosphate  (cytosol)

8. 2-acyl-glycerophospho-glycerol acyltransferase (n-C14:0)
   2-Acyl-sn-glycero-3-phosphoglycerol (n-C14:0) + ATP + Tetradecanoate (n-C14:0) -> AMP + Phosphatidylglycerol (ditetradecanoyl, n-C14:0) + Diphosphate  (cytosol)

9. 2-acyl-glycerophospho-glycerol acyltransferase (n-C14:1)
   2-Acyl-sn-glycero-3-phosphoglycerol (n-C14:1) + ATP + Tetradecenoate (n-C14:1) -> AMP + Phosphatidylglycerol (ditetradec-7-enoyl, n-C14:1) + Diphosphate  (cytosol)

10. 2-acyl-glycerophospho-glycerol acyltransferase (n-C16:1)
   2-Acyl-sn-glycero-3-phosphoglycerol (n-C16:1) + ATP + Hexadecenoate (n-C16:1) -> AMP + Phosphatidylglycerol (dihexadec-9-enoyl, n-C16:1) + Diphosphate  (cytosol)

11. 2-acyl-glycerophospho-glycerol acyltransferase (n-C18:0)
   2-Acyl-sn-glycero-3-phosphoglycerol (n-C18:0) + ATP + Octadecanoate (n-C18:0) -> AMP + Phosphatidylglycerol (dioctadecanoyl, n-C18:0) + Diphosphate  (cytosol)

12. 2-acyl-glycerophospho-glycerol acyltransferase (n-C18:1)
   2-Acyl-sn-glycero-3-phosphoglycerol (n-C18:1) + ATP + Octadecenoate (n-C18:1) -> AMP + Phosphatidylglycerol (dioctadec-11-enoyl, n-C18:1) + Diphosphate  (cytosol)

13. Aldose reductase (acetol)
   Acetol + H+ + NADH -> (R)-Propane-1,2-diol + NAD+  (cytosol)

14. Diacylglycerol kinase (n-C16:0), EC 2.7.1.107
   1,2-Diacyl-sn-glycerol (dihexadecanoyl, n-C16:0) + ATP -> ADP + H+ + 1,2-dihexadecanoyl-sn-glycerol 3-phosphate  (cytosol)
   Genes: WP_004601379.1

15. CDP-diacylglycerol synthetase (n-C16:0), EC 2.7.7.41
   CTP + H+ + 1,2-dihexadecanoyl-sn-glycerol 3-phosphate -> CDP-1,2-dihexadecanoylglycerol + Diphosphate  (cytosol)
   Genes: WP_004599989.1 or WP_004600013.1

16. CDPPT160
   CDP-1,2-dihexadecanoylglycerol + Myo-Inositol -> CMP + H+ + Phosphatidyl 1D myo inositol  (cytosol)
   Genes: WP_004599906.1

17. Glycerophosphodiester phosphodiesterase (Glycerophosphoethanolamine), EC 3.1.4.46
   Sn-Glycero-3-phosphoethanolamine + H2O -> Ethanolamine + Glycerol 3-phosphate + H+  (cytosol)
   Genes: WP_004601334.1 or WP_004601354.1

18. Glycerol-3-phosphate dehydrogenase (NAD), EC 1.1.1.94
   Glycerol 3-phosphate + NAD+ <-> Dihydroxyacetone phosphate + H+ + NADH  (cytosol)
   Genes: WP_004600712.1

19. Phospholipase A1 (phosphatidylethanolamine, n-C12:0) (periplasm)
   H2O + Phosphatidylethanolamine (didodecanoyl, n-C12:0) -> 2-Acyl-sn-glycero-3-phosphoethanolamine (n-C12:0) + Dodecanoate (n-C12:0) + H+  (periplasm)

20. Phospholipase A1 (phosphatidylethanolamine, n-C14:0) (periplasm)
   H2O + Phosphatidylethanolamine (ditetradecanoyl, n-C14:0) -> 2-Acyl-sn-glycero-3-phosphoethanolamine (n-C14:0) + H+ + Tetradecanoate (n-C14:0)  (periplasm)

21. Phospholipase A1 (phosphatidylethanolamine, n-C16:0) (periplasm), EC 3.1.1.32
   H2O + Phosphatidylethanolamine (dihexadecanoyl, n-C16:0) -> 2-Acyl-sn-glycero-3-phosphoethanolamine (n-C16:0) + H+ + Hexadecanoate (n-C16:0)  (periplasm)

22. Phospholipase A1 (phosphatidylethanolamine, n-C16:1) (periplasm)
   H2O + Phosphatidylethanolamine (dihexadec-9enoyl, n-C16:1) -> 2-Acyl-sn-glycero-3-phosphoethanolamine (n-C16:1) + H+ + Hexadecenoate (n-C16:1)  (periplasm)

23. Phospholipase A1 (phosphatidylethanolamine, n-C18:0) (periplasm), EC 3.1.1.32
   H2O + Phosphatidylethanolamine (dioctadecanoyl, n-C18:0) -> 2-Acyl-sn-glycero-3-phosphoethanolamine (n-C18:0) + H+ + Octadecanoate (n-C18:0)  (periplasm)

24. Phospholipase A1 (phosphatidylethanolamine, n-C18:1) (periplasm)
   H2O + Phosphatidylethanolamine (dioctadec-11-enoyl, n-C18:1) -> 2-Acyl-sn-glycero-3-phosphoethanolamine (n-C18:1) + H+ + Octadecenoate (n-C18:1)  (periplasm)

25. Phospholipase A1 (phosphatidylglycerol, n-C12:0) (periplasm)
   H2O + Phosphatidylglycerol (didodecanoyl, n-C12:0) -> 2-Acyl-sn-glycero-3-phosphoglycerol (n-C12:0) + Dodecanoate (n-C12:0) + H+  (periplasm)

26. Phospholipase A1 (phosphatidylglycerol, n-C14:0) (periplasm)
   H2O + Phosphatidylglycerol (ditetradecanoyl, n-C14:0) -> 2-Acyl-sn-glycero-3-phosphoglycerol (n-C14:0) + H+ + Tetradecanoate (n-C14:0)  (periplasm)

27. Phospholipase A1 (phosphatidylglycerol, n-C14:1) (periplasm)
   H2O + Phosphatidylglycerol (ditetradec-7-enoyl, n-C14:1) -> 2-Acyl-sn-glycero-3-phosphoglycerol (n-C14:1) + H+ + Tetradecenoate (n-C14:1)  (periplasm)

28. Phospholipase A1 (phosphatidylglycerol, n-C16:1) (periplasm)
   H2O + Phosphatidylglycerol (dihexadec-9-enoyl, n-C16:1) -> 2-Acyl-sn-glycero-3-phosphoglycerol (n-C16:1) + H+ + Hexadecenoate (n-C16:1)  (periplasm)

29. Phospholipase A1 (phosphatidylglycerol, n-C18:0) (periplasm)
   H2O + Phosphatidylglycerol (dioctadecanoyl, n-C18:0) -> 2-Acyl-sn-glycero-3-phosphoglycerol (n-C18:0) + H+ + Octadecanoate (n-C18:0)  (periplasm)

30. Phospholipase A1 (phosphatidylglycerol, n-C18:1) (periplasm)
   H2O + Phosphatidylglycerol (dioctadec-11-enoyl, n-C18:1) -> 2-Acyl-sn-glycero-3-phosphoglycerol (n-C18:1) + H+ + Octadecenoate (n-C18:1)  (periplasm)

31. CDP-Diacylglycerol pyrophostatase (C16:0, C19:0)
   H2O + Cdp diacylglycerol (C16:0, C19:0) -> CMP + 2 H+ + 1,2-sn-glycerol 3-phosphate  (cytosol)

32. CDP-diacylglycerol synthetase (C16:0, C19:0)
   CTP + H+ + 1,2-sn-glycerol 3-phosphate -> Diphosphate + Cdp diacylglycerol (C16:0, C19:0)  (cytosol)
   Genes: WP_004600013.1

33. CDAPPA190
   H2O + Cdp diacylglycerol (C19:0, C19:0) -> CMP + 2 H+ + 1,2-sn-glycerol 3-phosphate  (cytosol)

34. DASYN190190
   CTP + H+ + 1,2-sn-glycerol 3-phosphate -> Diphosphate + Cdp diacylglycerol (C19:0, C19:0)  (cytosol)
   Genes: WP_004600013.1

Genes: WP_004599906.1, WP_004601379.1, WP_004599989.1, WP_004600013.1, WP_004600712.1, WP_004601334.1, WP_004601354.1

Subsystem: Glycerophospholipid metabolism